Organism: Hordeum vulgare
Source: MapMan bin assignment (PLAZA 5.0)

Lipoate synthase (1):
Horvu_MOREX_2H01G476900

Lipoyltransferase (2):
Horvu_MOREX_4H01G279500, Horvu_MOREX_5H01G099300

MapMan bin: Coenzyme metabolism > lipoic acid biosynthesis
Identifier: 7.15
Parent bin: Coenzyme metabolism
Child terms with annotated genes: Coenzyme metabolism > lipoic acid biosynthesis > lipoate synthase (1); Coenzyme metabolism > lipoic acid biosynthesis > lipoyltransferase (2)
